Organism: Aequoribacter fuscus. Proteins placed by automatic annotation (unreviewed entries).

Sub-pathway: isopentenyl diphosphate from 1-deoxy-D-xylulose 5-phosphate
Step 1 of 6: 1-deoxy-D-xylulose-5-phosphate reductoisomerase (EC 1.1.1.267). Genes: dxr (IMCC3088_2002, F3KYP9)
  2-C-methyl-D-erythritol 4-phosphate + NADP(+) = 1-deoxy-D-xylulose 5-phosphate + NADPH + H(+) [RHEA:13717]
Step 2 of 6: 2-C-methyl-D-erythritol 4-phosphate cytidylyltransferase (EC 2.7.7.60). Genes: ispD (IMCC3088_2081, F3L389)
  2-C-methyl-D-erythritol 4-phosphate + CTP + H(+) = 4-CDP-2-C-methyl-D-erythritol + diphosphate [RHEA:13429]
Step 3 of 6: 4-(cytidine 5'-diphospho)-2-C-methyl-D-erythritol kinase (EC 2.7.1.148). Genes: ispE (IMCC3088_2586, F3L4I5)
  4-CDP-2-C-methyl-D-erythritol + ATP = 4-CDP-2-C-methyl-D-erythritol 2-phosphate + ADP + H(+) [RHEA:18437]
Step 4 of 6: 2-C-methyl-D-erythritol 2,4-cyclodiphosphate synthase (EC 4.6.1.12). Genes: ispF (IMCC3088_2082, F3L390)
  4-CDP-2-C-methyl-D-erythritol 2-phosphate = 2-C-methyl-D-erythritol 2,4-cyclic diphosphate + CMP [RHEA:23864]
Step 5 of 6: (E)-4-hydroxy-3-methylbut-2-enyl-diphosphate synthase (flavodoxin) (EC 1.17.7.3). Genes: ispG (IMCC3088_2460, F3L491)
  (2E)-4-hydroxy-3-methylbut-2-enyl diphosphate + oxidized [flavodoxin] + H2O + 2 H(+) = 2-C-methyl-D-erythritol 2,4-cyclic diphosphate + reduced [flavodoxin] [RHEA:43604]
Step 6 of 6: 4-hydroxy-3-methylbut-2-enyl diphosphate reductase (EC 1.17.7.4). Genes: ispH (IMCC3088_1343, F3L1K3)
  isopentenyl diphosphate + 2 oxidized [2Fe-2S]-[ferredoxin] + H2O = (2E)-4-hydroxy-3-methylbut-2-enyl diphosphate + 2 reduced [2Fe-2S]-[ferredoxin] + 2 H(+) [RHEA:24488]
  dimethylallyl diphosphate + 2 oxidized [2Fe-2S]-[ferredoxin] + H2O = (2E)-4-hydroxy-3-methylbut-2-enyl diphosphate + 2 reduced [2Fe-2S]-[ferredoxin] + 2 H(+) [RHEA:24825]

Pathway: isopentenyl diphosphate biosynthesis via DXP pathway (isoprenoid biosynthesis) in Aequoribacter fuscus.
